Phosphotransferase system (PTS) - Priestia flexa
KEGG pathway bfx02060
Organism: Priestia flexa (Prokaryotes > Bacteria > Bacilli > Priestia)
Derived from the reference map by orthology, which does not show that the pathway is active here.
Class: Environmental Information Processing > Membrane transport

Interactions and regulation (reference wiring, genes placed by orthology):
  BC359_14540 [ptsI] activates BC359_14545 [ptsH] by phosphorylation.
  BC359_14545 [ptsH] activates BC359_07975 [crr], BC359_10585 [nagE]/BC359_15110 [nagE], BC359_07985 [scrA]/BC359_08200 [scrA], BC359_18830 [bglF], BC359_20050 [mtlA] and BC359_14550 [ptsG] by phosphorylation.
  BC359_07975 [crr] is linked to D-Glucose 6-phosphate (relation type not given).
  BC359_14550 [ptsG] is linked to D-Glucose 6-phosphate (relation type not given).
  BC359_10585 [nagE]/BC359_15110 [nagE] is linked to N-Acetyl-D-glucosamine 6-phosphate (relation type not given).
  BC359_07975 [crr] is linked to Maltose 6'-phosphate/D-Glucose 6-phosphate (relation type not given).
  BC359_18830 [bglF] is linked to Arbutin 6-phosphate/Salicin 6-phosphate (relation type not given).
  BC359_07985 [scrA]/BC359_08200 [scrA] is linked to Sucrose 6-phosphate (relation type not given).
  BC359_07975 [crr] is linked to Arbutin 6-phosphate/Salicin 6-phosphate/6-Phospho-beta-D-glucosyl-(1,4)-D-glucose (relation type not given).
  BC359_07975 [crr] is linked to N-Acetylmuramic acid 6-phosphate (relation type not given).
  BC359_07975 [crr] is linked to alpha,alpha'-Trehalose 6-phosphate (relation type not given).
  BC359_20050 [mtlA] is linked to D-Mannitol 1-phosphate (relation type not given).
  BC359_14545 [ptsH] activates BC359_12710 [fruA] by phosphorylation.
  D-Glucose is linked to BC359_07975 [crr] (relation type not given).
  BC359_12715 [fruK] is linked to beta-D-Fructose 1,6-bisphosphate (relation type not given).
  N-Acetyl-D-glucosamine is linked to BC359_10585 [nagE]/BC359_15110 [nagE] (relation type not given).
  Maltose/D-Glucose is linked to BC359_07975 [crr] (relation type not given).
  D-Glucose/D-Glucoside is linked to BC359_14550 [ptsG] (relation type not given).
  Sucrose is linked to BC359_07985 [scrA]/BC359_08200 [scrA] (relation type not given).
  Arbutin/Salicin is linked to BC359_18830 [bglF] (relation type not given).
  Arbutin/Salicin/Cellobiose is linked to BC359_07975 [crr] (relation type not given).
  alpha,alpha-Trehalose is linked to BC359_07975 [crr] (relation type not given).
  N-Acetylmuramate is linked to BC359_07975 [crr] (relation type not given).
  Mannitol is linked to BC359_20050 [mtlA] (relation type not given).

Genes:
  BC359_14540: phosphoenolpyruvate--protein phosphotransferase [K08483; EC 2.7.3.9]
  BC359_14545: phosphocarrier protein HPr [K02784]
  BC359_14550: PTS glucose transporter subunit IICBA [K20118; EC 2.7.1.199]
  BC359_07975: PTS glucose transporter subunit IIA [K02777; EC 2.7.1.-]
  BC359_10585: PTS sugar transporter [K02804; EC 2.7.1.193]
  BC359_15110: PTS N-acetyl glucosamine transporter subunit IIABC [K02804; EC 2.7.1.193]
  BC359_01620: PTS transporter subunit IICB [K20108; EC 2.7.1.208]
  BC359_07985: PTS sucrose transporter subunit IIBC [K02810; EC 2.7.1.211]
  BC359_08200: PTS sugar transporter subunit IIC [K02810; EC 2.7.1.211]
  BC359_18830: hypothetical protein [K02757; EC 2.7.1.-]
  BC359_20050: PTS mannitol transporter subunit IICBA [K02800; EC 2.7.1.197]
  BC359_12710: PTS fructose transporter subunit IIA [K02770; EC 2.7.1.202]
  BC359_12715: 1-phosphofructokinase [K00882; EC 2.7.1.56]
